# Arachidonic acid metabolism - Mirounga angustirostris (Northern elephant seal)
KEGG pathway mano00590
Organism: Mirounga angustirostris (Northern elephant seal) (Eukaryotes > Animals > Mammals > Carnivora)
Genes are placed on KEGG's reference pathway by orthology. The organism may not use every step.
Only part of this genome's gene assignments is listed here.
Class: Metabolism > Lipid metabolism

Reactions:
* Phosphatidylcholine <=> Arachidonate. Phosphatidylcholine + H2O <=> 1-Acyl-sn-glycero-3-phosphocholine + Arachidonate (R01317, EC 3.1.1.4). Catalysed by secretory phospholipase A2: 123842439, PLA2G12B (123845479), PLA2G12A (123848325), PLA2G3 (123852398), PLA2G1B (123853011), PLA2G2F (123858448), 123858450, 123858451, 123858452, PLA2G2C (123860434); phospholipase B1, membrane-associated: PLB1 (123850723); cytosolic phospholipase A2: PLA2G4A (123846190), PLA2G4E (123861308), PLA2G4F (123862109), PLA2G4D (123862342); calcium-independent phospholipase A2: PLA2G6 (123843259).
* Arachidonate => Prostaglandin G2. Arachidonate + 2 Oxygen <=> Prostaglandin G2 (R01590, EC 1.14.99.1). Catalysed by prostaglandin-endoperoxide synthase 1: PTGS1 (123849974); prostaglandin-endoperoxide synthase 2: PTGS2 (123845390).
* Prostaglandin G2 => Prostaglandin H2. Prostaglandin H2 + Acceptor + H2O <=> Prostaglandin G2 + Reduced acceptor (R00073, EC 1.14.99.1). Catalysed by prostaglandin-endoperoxide synthase 1: PTGS1; prostaglandin-endoperoxide synthase 2: PTGS2.
* Prostaglandin F2alpha => 15-Keto-prostaglandin F2alpha. Prostaglandin F2alpha + NAD+ <=> 15-Keto-prostaglandin F2alpha + NADH + H+ (R02683, EC 1.1.1.141). Catalysed by 15-hydroxyprostaglandin dehydrogenase (NAD): HPGD (123848083).
* Prostaglandin H2 <=> Prostaglandin E2 (R02265, EC 5.3.99.3). Catalysed by microsomal prostaglandin-E synthase 2: PTGES2 (123849265).
* Prostaglandin E2 => (5Z,13E)-11alpha-Hydroxy-9,15-dioxoprost-5,13-dienoate. Prostaglandin E2 + NAD+ <=> (5Z,13E)-11alpha-Hydroxy-9,15-dioxoprost-5,13-dienoate + NADH + H+ (R02580, EC 1.1.1.141). Catalysed by 15-hydroxyprostaglandin dehydrogenase (NAD): HPGD.
* (5Z,13E)-11alpha-Hydroxy-9,15-dioxoprost-5,13-dienoate => (5Z)-11alpha-Hydroxy-9,15-dioxoprostanoate. (5Z)-11alpha-Hydroxy-9,15-dioxoprostanoate + NAD+ <=> (5Z,13E)-11alpha-Hydroxy-9,15-dioxoprost-5,13-dienoate + NADH + H+ (R04556, EC 1.3.1.48). Catalysed by prostaglandin reductase 3: PTGR3 (123852496); prostaglandin reductase 2: PTGR2 (123861775).
* (5Z,13E)-11alpha-Hydroxy-9,15-dioxoprost-5,13-dienoate => (5Z)-11alpha-Hydroxy-9,15-dioxoprostanoate. (5Z)-11alpha-Hydroxy-9,15-dioxoprostanoate + NADP+ <=> (5Z,13E)-11alpha-Hydroxy-9,15-dioxoprost-5,13-dienoate + NADPH + H+ (R04557, EC 1.3.1.48). Catalysed by prostaglandin reductase 3: PTGR3; prostaglandin reductase 2: PTGR2.
* Prostaglandin H2 <=> Prostaglandin D2 (R02266, EC 5.3.99.2). Catalysed by prostaglandin-H2 D-isomerase: PTGDS (123849454); prostaglandin-H2 D-isomerase / glutathione transferase: HPGDS (123848387).
* Prostaglandin H2 <=> Prostaglandin I2 (R02267, EC 5.3.99.4). Catalysed by prostacyclin synthase: PTGIS (123851880).
* Prostaglandin H2 <=> Thromboxane A2 (R02268, EC 5.3.99.5). Catalysed by thromboxane-A synthase: TBXAS1 (123835249).
* Arachidonate => 15(S)-HPETE. Arachidonate + Oxygen <=> 15(S)-HPETE (R01593, EC 1.13.11.33). Catalysed by arachidonate 15-lipoxygenase: 123854581; arachidonate 15-lipoxygenase (second type) / 8-lipoxygenase (S-type): ALOX15B (123853595).
* 15(S)-HPETE <=> 15H-11,12-EETA (R07042, EC 1.14.14.1). Catalysed by cytochrome P450 family 2 subfamily J: 123858347.
* 15H-11,12-EETA => 11,12,15-THETA. 15H-11,12-EETA + H2O <=> 11,12,15-THETA (R07044, EC 1.14.14.1). Catalysed by cytochrome P450 family 2 subfamily J: 123858347.
* 15(S)-HPETE <=> 11H-14,15-EETA (R07043, EC 1.14.14.1). Catalysed by cytochrome P450 family 2 subfamily J: 123858347.
* 11H-14,15-EETA => 11,14,15-THETA. 11H-14,15-EETA + H2O <=> 11,14,15-THETA (R07045, EC 1.14.14.1). Catalysed by cytochrome P450 family 2 subfamily J: 123858347.
* Arachidonate => 5(S)-HPETE. Arachidonate + Oxygen <=> 5(S)-HPETE (R01595, EC 1.13.11.34). Catalysed by arachidonate 5-lipoxygenase: ALOX5 (123846636).
* 5(S)-HPETE => Leukotriene A4. 5(S)-HPETE <=> Leukotriene A4 + H2O (R03058, EC 1.13.11.34). Catalysed by arachidonate 5-lipoxygenase: ALOX5.
* Leukotriene A4 => Leukotriene B4. Leukotriene A4 + H2O <=> Leukotriene B4 (R03057, EC 3.3.2.6). Catalysed by leukotriene-A4 hydrolase: LTA4H (123843412).
* Leukotriene B4 => 12-Keto-leukotriene B4. Leukotriene B4 + NAD+ <=> 12-Keto-leukotriene B4 + H+ + NADH (R03863, EC 1.3.1.48). Catalysed by prostaglandin reductase 3: PTGR3; prostaglandin reductase 2: PTGR2.
* Leukotriene B4 => 12-Keto-leukotriene B4. Leukotriene B4 + NADP+ <=> 12-Keto-leukotriene B4 + H+ + NADPH (R03864, EC 1.3.1.48). Catalysed by prostaglandin reductase 3: PTGR3; prostaglandin reductase 2: PTGR2.
* Leukotriene C4 => Leukotriene D4. Leukotriene C4 + H2O <=> Leukotriene D4 + L-Glutamate (R09875, EC 3.4.19.14). Catalysed by gamma-glutamyltranspeptidase / glutathione hydrolase / leukotriene-C4 hydrolase: GGT5 (123852864), GGT1 (123852865).
* Arachidonate => 12(R)-HPETE. Arachidonate + Oxygen <=> 12(R)-HPETE (R07038, EC 1.13.11.-). Catalysed by arachidonate 12-lipoxygenase (R-type): ALOX12B (123853594).
* Arachidonate => 20-HETE. Arachidonate + [Reduced NADPH---hemoprotein reductase] + Oxygen <=> 20-HETE + [Oxidized NADPH---hemoprotein reductase] + H2O (R07041, EC 1.14.14.80). Catalysed by long-chain fatty acid omega-monooxygenase: 123848333.
* Arachidonate => 19(S)-HETE. Arachidonate + [Reduced NADPH---hemoprotein reductase] + Oxygen <=> 19(S)-HETE + [Oxidized NADPH---hemoprotein reductase] + H2O (R07046, EC 1.14.14.1, 1.14.14.80, 1.14.14.-). Catalysed by cytochrome P450 family 2 subfamily E1: 123841958; cytochrome P450 family 2 subfamily J: 123858347; long-chain fatty acid omega-monooxygenase: 123848333.
* Arachidonate => 14,15-EET. Arachidonate + Oxygen + NADPH + H+ <=> 14,15-EET + NADP+ + H2O (R07048, EC 1.14.14.1). Catalysed by cytochrome P450 family 2 subfamily B: 135362880; cytochrome P450 family 2 subfamily J: 123858347.
* 14,15-EET => 14,15-DHET. 14,15-EET + H2O <=> 14,15-DHET (R07108, EC 3.3.2.10). Catalysed by soluble epoxide hydrolase / lipid-phosphate phosphatase: EPHX2 (123848050).
* Arachidonate => 11,12-EET. Arachidonate + Oxygen + NADPH + H+ <=> 11,12-EET + NADP+ + H2O (R07050, EC 1.14.14.1). Catalysed by cytochrome P450 family 2 subfamily B: 135362880; cytochrome P450 family 2 subfamily J: 123858347.
* 11,12-EET => 11,12-DHET. 11,12-EET + H2O <=> 11,12-DHET (R07109, EC 3.3.2.10). Catalysed by soluble epoxide hydrolase / lipid-phosphate phosphatase: EPHX2.
* Arachidonate => 8,9-EET. Arachidonate + Oxygen + NADPH + H+ <=> 8,9-EET + NADP+ + H2O (R07051, EC 1.14.14.1). Catalysed by cytochrome P450 family 2 subfamily B: 135362880; cytochrome P450 family 2 subfamily J: 123858347.
* 8,9-EET => 8,9-DHET. 8,9-EET + H2O <=> 8,9-DHET (R07110, EC 3.3.2.10). Catalysed by soluble epoxide hydrolase / lipid-phosphate phosphatase: EPHX2.
* Arachidonate => 5,6-EET. Arachidonate + Oxygen + NADPH + H+ <=> 5,6-EET + NADP+ + H2O (R07052, EC 1.14.14.1). Catalysed by cytochrome P450 family 2 subfamily B: 135362880; cytochrome P450 family 2 subfamily J: 123858347.
* 5,6-EET => 5,6-DHET. 5,6-EET + H2O <=> 5,6-DHET (R07111, EC 3.3.2.10). Catalysed by soluble epoxide hydrolase / lipid-phosphate phosphatase: EPHX2.
* Arachidonate => 8(S)-HPETE. Arachidonate + Oxygen <=> 8(S)-HPETE (R07053, EC 1.13.11.-). Catalysed by arachidonate 15-lipoxygenase (second type) / 8-lipoxygenase (S-type): ALOX15B.
